Organism: Paenalcaligenes hominis microbial, genome GCF_002005365.1 (Betaproteobacteria); 5 of 10 orthologous groups of one pathway present.

- ThrA, Homoserine dehydrogenase (COG0460; EC 1.1.1.3): PAEH1_RS12640 (WP_077734840.1, 433 aa)
- MetC, Cystathionine gamma-synthase (COG0626; EC 2.5.1.48): PAEH1_RS08530 (WP_077734172.1, 394 aa)
- MET17, O-acetylhomoserine sulfhydrylase (COG2873; EC 2.5.1.49): PAEH1_RS06325 (WP_077733829.1, 425 aa)
- MetE, Methionine synthase II (cobalamin-independent) (COG0620; EC 2.1.1.14): PAEH1_RS02945 (WP_077733327.1, 343 aa), PAEH1_RS08995 (WP_254045731.1, 360 aa)
- MetK, S-adenosylmethionine synthetase (COG0192; EC 2.5.1.6): PAEH1_RS10470 (WP_077734459.1, 387 aa)
Not found in this genome: MetA (COG1897), MET2 (COG2021), MetH1 (COG0646), MetH2 (COG1410), MetK2 (COG1812)

Pathway or system: Methionine biosynthesis.
